# Degradation of flavonoids - Serratia nematodiphila
KEGG pathway snem00946
Organism: Serratia nematodiphila (Prokaryotes > Bacteria > Enterobacteria > Serratia)
The steps and any description are KEGG's general ones. This genome's genes are matched to them by orthology.
Class: Metabolism > Biosynthesis of other secondary metabolites

Flavonoids are polyphenolic compounds with the C6-C3-C6 skeleton structure. Natural flavonoids, including their O-glycoside and C-glycoside forms, are synthesized as plant secondary metabolites and thus ubiquitously found in foods of plant origin. Because of the potential health benefits of dietary flavonoids, there has been much interest in characterizing the involvement of gut microbiome and identifying key metabolites and their interactions. For example, equol metabolized from soy products is known to have estrogenic activity.

Reactions:
- Daidzin => Daidzein. Daidzin + H2O <=> Daidzein + beta-D-Glucose (R13051, EC 3.2.1.21). Catalysed by beta-glucosidase: bglX (NLX84_06750).
- Genistin => Genistein. Genistin + H2O <=> Genistein + beta-D-Glucose (R13052, EC 3.2.1.21). Catalysed by beta-glucosidase: bglX.
- Isoquercitrin => Quercetin. Isoquercitrin + H2O <=> Quercetin + beta-D-Glucose (R13065, EC 3.2.1.21). Catalysed by beta-glucosidase: bglX.
- Naringenin 7-O-beta-D-glucoside => Naringenin. Naringenin 7-O-beta-D-glucoside + H2O <=> Naringenin + beta-D-Glucose (R13081, EC 3.2.1.21). Catalysed by beta-glucosidase: bglX.
